Ubiquinone and other terpenoid-quinone biosynthesis in Actinoplanes sp. N902-109
Subsystem of KBase model GCF_000389965.1, a genome-scale metabolic model of Actinoplanes sp. N902-109. It holds 15 reactions and 11 genes.
The model file names no subsystems; reactions are grouped by the subsystem or pathway that their identifiers have in BiGG, VMH, KEGG or MetaCyc, so a group may be only a fragment of its pathway.

- S-Adenosyl-L-methionine + 2-Octaprenyl-6-methoxy-1,4-benzoquinone -> S-Adenosyl-homocysteine + H+ + 2-Octaprenyl-3-methyl-6-methoxy-1,4-benzoquinone in the cytosol. rxn03397_c0 (EC 2.1.1.201), encoded by L083_RS14770. KEGG R04990.
- NADPH + O2 + H+ + 2-Octaprenyl-3-methyl-6-methoxy-1,4-benzoquinone -> H2O + NADP + 2-Octaprenyl-3-methyl-5-hydroxy-6-methoxy-1,4-benzoquinone in the cytosol. 2-Octaprenyl-3-methyl-6-methoxy-1,4-benzoquinone ,NADPH2:oxygen oxidoreductase (EC 1.14.13.-), no gene assigned. KEGG R06146.
- S-Adenosyl-L-methionine + 2-Octaprenyl-3-methyl-5-hydroxy-6-methoxy-1,4-benzoquinone -> S-Adenosyl-homocysteine + H+ + Ubiquinone-8 in the cytosol. 3-demethylubiquinone-9 3-o-methyltransferase (EC 2.1.1.64), no gene assigned. KEGG R05614.
- 2-Oxoglutarate + L-Tyrosine <-> L-Glutamate + p-hydroxyphenylpyruvate in the cytosol. L-Tyrosine:2-oxoglutarate aminotransferase (EC 2.6.1.1, 2.6.1.5, 2.6.1.57), encoded by (L083_RS10185 and L083_RS13355 and L083_RS11735 and L083_RS10145 and L083_RS37240 and L083_RS25685 and L083_RS26920) or L083_RS37970. KEGG R00734.
- O2 + p-hydroxyphenylpyruvate <-> CO2 + Homogentisate in the cytosol. 4-Hydroxyphenylpyruvate:oxygen oxidoreductase (hydroxylating,decarboxylating) (EC 1.13.11.27), encoded by L083_RS37955. KEGG R02521.
- SHCHC -> H2O + Succinylbenzoate in the cytosol. (1R,6R)-6-hydroxy-2-succinylcyclohexa-2,4-diene-1-carboxylate hydrolyase (2-succinylbenzoate-forming) (EC 4.2.1.113), no gene assigned. KEGG R04031.
- ATP + CoA + Succinylbenzoate -> PPi + AMP + H+ + Succinylbenzoyl-CoA in the cytosol. O-Succinylbenzoate:CoA ligase (AMP-forming) (EC 6.2.1.26), no gene assigned. KEGG R04030.
- Succinylbenzoyl-CoA -> CoA + 1-4-Dihydroxy-2-naphthoate in the cytosol. O-Succinylbenzoyl-CoA 1,4-dihydroxy-2-naphthoate-lyase (EC 4.1.3.36), no gene assigned. KEGG R04150.
- 1-4-Dihydroxy-2-naphthoate + Phytyl diphosphate -> CO2 + PPi + 2 H+ + Demethylphylloquinone in the cytosol. rxn04673 (EC 2.5.1.-), encoded by L083_RS38070. KEGG R06858.
- S-Adenosyl-L-methionine + Demethylphylloquinone -> S-Adenosyl-homocysteine + H+ + Vitamin K1 in the cytosol. rxn04674 (EC 2.1.1.163), encoded by L083_RS14770 or L083_RS14770. KEGG R06859.
- S-Adenosyl-L-methionine + 2-Octaprenyl-6-hydroxyphenol -> S-Adenosyl-homocysteine + H+ + 2-Octaprenyl-6-methoxyphenol in the cytosol. S-adenosyl-L-methionine:3-(all-trans-octaprenyl)benzene-1,2-diol 2-O-methyltransferase (EC 2.1.1.222), no gene assigned. KEGG R04988.
- Chorismate -> Pyruvate + 4-Hydroxybenzoate in the cytosol. chorismate pyruvate-lyase (4-hydroxybenzoate-forming) (EC 4.1.3.40), no gene assigned. KEGG R01302.
- 4-Hydroxybenzoate + Farnesylfarnesylgeraniol -> PPi + H+ + 3-Octaprenyl-4-hydroxybenzoate in the cytosol. all-trans-octaprenyl-diphosphate:4-hydroxybenzoate 3-octaprenyltransferase (EC 2.5.1.-, 2.5.1.39), no gene assigned. KEGG R05615.
- H+ + 3-Octaprenyl-4-hydroxybenzoate -> CO2 + 2-Octaprenylphenol in the cytosol. 3-octaprenyl-4-hydroxybenzoate carboxy-lyase (EC 4.1.1.-), no gene assigned. KEGG R04986.
- Chorismate -> Isochorismate in the cytosol. Chorismate hydroxymutase (EC 5.4.4.2, 5.4.99.6), no gene assigned. KEGG R01717.